MapMan bin: Chromatin organisation > epigenetic state regulation > DNA methylation regulation > SUVH-SDJ methylation reader complex
Species: Solanum tuberosum
Database: MapMan bin assignment (Mercator4 v7, UniTato)
Identifier: 11.5.4.2
Parent bin: Chromatin organisation > epigenetic state regulation > DNA methylation regulation
Child terms with annotated genes: 11 > 5 > 4 > 2 > 1 (2); Chromatin organisation > epigenetic state regulation > DNA methylation regulation > SUVH-SDJ methylation reader complex > chaperone component *(SDJ) (6)

11 > 5 > 4 > 2 > 1 (2):
- Soltu.DM.09G024380
- Soltu.DM.10G030240

Chromatin organisation > epigenetic state regulation > DNA methylation regulation > SUVH-SDJ methylation reader complex > chaperone component *(SDJ) (6):
Soltu.DM.11G007800 Soltu.DM.11G007830 Soltu.DM.07G002640 Soltu.DM.11G003090 Soltu.DM.04G030880 Soltu.DM.01G045060
